# Lysine degradation - Nitratireductor thuwali
KEGG pathway ntu00310
Organism: Nitratireductor thuwali (Prokaryotes > Bacteria > Alphaproteobacteria > Nitratireductor)
Genes are placed on KEGG's reference pathway by orthology. The organism may not use every step.
Class: Metabolism > Amino acid metabolism

Reactions:
5-Oxopentanoate <=> Glutarate. 5-Oxopentanoate + NAD+ + H2O <=> Glutarate + NADH + H+ (R02401, EC 1.2.1.20). Catalysed by succinate-semialdehyde dehydrogenase / glutarate-semialdehyde dehydrogenase: davD (NTH_00425).
Glutarate => Glutaryl-CoA. Glutarate + Succinyl-CoA <=> Glutaryl-CoA + Succinate (R13035, EC 2.8.3.-). Catalysed by glutaryl-CoA transferase: uctC_2 (NTH_00617).
Glutaryl-CoA => Crotonoyl-CoA. Glutaryl-CoA + Electron-transferring flavoprotein <=> Crotonoyl-CoA + Reduced electron-transferring flavoprotein + CO2 (R02488, EC 1.3.8.6). Catalysed by glutaryl-CoA dehydrogenase: mmgC_2 (NTH_03020).
Crotonoyl-CoA => (S)-3-Hydroxybutanoyl-CoA. (S)-3-Hydroxybutanoyl-CoA <=> Crotonoyl-CoA + H2O (R03026, EC 4.2.1.17). Catalysed by enoyl-CoA hydratase: echA8_1 (NTH_02193); 3-hydroxyacyl-CoA dehydrogenase / enoyl-CoA hydratase / 3-hydroxybutyryl-CoA epimerase: fadJ_1 (NTH_00510), fadJ_2 (NTH_02534).
(S)-3-Hydroxybutanoyl-CoA <=> Acetoacetyl-CoA. (S)-3-Hydroxybutanoyl-CoA + NAD+ <=> Acetoacetyl-CoA + NADH + H+ (R01975, EC 1.1.1.35). Catalysed by 3-hydroxyacyl-CoA dehydrogenase / enoyl-CoA hydratase / 3-hydroxybutyryl-CoA epimerase: fadJ_1, fadJ_2.
Acetoacetyl-CoA => Acetyl-CoA. 2 Acetyl-CoA <=> CoA + Acetoacetyl-CoA (R00238, EC 2.3.1.9). Catalysed by acetyl-CoA C-acetyltransferase: thlA (NTH_00511), phbA (NTH_01791), fadA_1 (NTH_02533), fadI (NTH_03353).
[Dihydrolipoyllysine-residue succinyltransferase] S-glutaryldihydrolipoyllysine => Glutaryl-CoA. Glutaryl-CoA + Enzyme N6-(dihydrolipoyl)lysine <=> CoA + [Dihydrolipoyllysine-residue succinyltransferase] S-glutaryldihydrolipoyllysine (R02571, EC 2.3.1.61). Catalysed by 2-oxoglutarate dehydrogenase E2 component (dihydrolipoamide succinyltransferase): sucB (NTH_01770).
Enzyme N6-(dihydrolipoyl)lysine => Enzyme N6-(lipoyl)lysine. Enzyme N6-(dihydrolipoyl)lysine + NAD+ <=> Enzyme N6-(lipoyl)lysine + NADH + H+ (R07618, EC 1.8.1.4). Catalysed by dihydrolipoyl dehydrogenase: lpd3 (NTH_01773), lpd (NTH_03947).
D-Lysine <=> 6-Amino-2-oxohexanoate. D-Lysine + 2-Oxo acid <=> 6-Amino-2-oxohexanoate + D-Amino acid (R02851, EC 2.6.1.21). Catalysed by D-alanine transaminase: dat (NTH_03959).
4-Trimethylammoniobutanal => 4-Trimethylammoniobutanoate. 4-Trimethylammoniobutanal + NAD+ + H2O <=> 4-Trimethylammoniobutanoate + NADH + H+ (R03283, EC 1.2.1.3). Catalysed by aldehyde dehydrogenase (NAD+): betB_1 (NTH_02896), aldB (NTH_04160).
